A KEGG organism pathway
Organism: Aeromonas rivuli (Prokaryotes > Bacteria > other Gammaproteobacteria > Aeromonas)
The steps and any description are KEGG's general ones. This genome's genes are matched to them by orthology.

Reaction sequence 1 (genes listed for only part of it)
(1) Palmitoyl-CoA => trans-Hexadec-2-enoyl-CoA. Palmitoyl-CoA + FAD <=> trans-Hexadec-2-enoyl-CoA + FADH2 (R01279, EC 1.3.99.-). Catalysed by acyl-CoA dehydrogenase: fadE (KYK33_07695), KYK33_14005.
(2) trans-Hexadec-2-enoyl-CoA <=> (S)-3-Hydroxyhexadecanoyl-CoA. (S)-3-Hydroxyhexadecanoyl-CoA <=> trans-Hexadec-2-enoyl-CoA + H2O (R04738, EC 4.2.1.17). Catalysed by 3-hydroxyacyl-CoA dehydrogenase / enoyl-CoA hydratase / 3-hydroxybutyryl-CoA epimerase: fadJ (KYK33_09270); 3-hydroxyacyl-CoA dehydrogenase / enoyl-CoA hydratase / 3-hydroxybutyryl-CoA epimerase / enoyl-CoA isomerase: fadB (KYK33_19725).
(3) (S)-3-Hydroxyhexadecanoyl-CoA <=> 3-Oxopalmitoyl-CoA. (S)-3-Hydroxyhexadecanoyl-CoA + NAD+ <=> 3-Oxopalmitoyl-CoA + NADH + H+ (R04737, EC 1.1.1.35). Catalysed by 3-hydroxyacyl-CoA dehydrogenase / enoyl-CoA hydratase / 3-hydroxybutyryl-CoA epimerase: fadJ; 3-hydroxyacyl-CoA dehydrogenase / enoyl-CoA hydratase / 3-hydroxybutyryl-CoA epimerase / enoyl-CoA isomerase: fadB.
(4) 3-Oxopalmitoyl-CoA <=> Tetradecanoyl-CoA + Acetyl-CoA. Tetradecanoyl-CoA + Acetyl-CoA <=> CoA + 3-Oxopalmitoyl-CoA (R03991, EC 2.3.1.16). Catalysed by acetyl-CoA acyltransferase: fadI (KYK33_09265), fadA (KYK33_19730).
(5) Tetradecanoyl-CoA => trans-Tetradec-2-enoyl-CoA. Tetradecanoyl-CoA + FAD <=> trans-Tetradec-2-enoyl-CoA + FADH2 (R03990, EC 1.3.99.-). Catalysed by acyl-CoA dehydrogenase: fadE, KYK33_14005.
(6) trans-Tetradec-2-enoyl-CoA <=> (S)-3-Hydroxytetradecanoyl-CoA. (S)-3-Hydroxytetradecanoyl-CoA <=> trans-Tetradec-2-enoyl-CoA + H2O (R04740, EC 4.2.1.17). Catalysed by 3-hydroxyacyl-CoA dehydrogenase / enoyl-CoA hydratase / 3-hydroxybutyryl-CoA epimerase: fadJ; 3-hydroxyacyl-CoA dehydrogenase / enoyl-CoA hydratase / 3-hydroxybutyryl-CoA epimerase / enoyl-CoA isomerase: fadB.
(7) (S)-3-Hydroxytetradecanoyl-CoA <=> 3-Oxotetradecanoyl-CoA. (S)-3-Hydroxytetradecanoyl-CoA + NAD+ <=> 3-Oxotetradecanoyl-CoA + NADH (R04739, EC 1.1.1.35). Catalysed by 3-hydroxyacyl-CoA dehydrogenase / enoyl-CoA hydratase / 3-hydroxybutyryl-CoA epimerase: fadJ; 3-hydroxyacyl-CoA dehydrogenase / enoyl-CoA hydratase / 3-hydroxybutyryl-CoA epimerase / enoyl-CoA isomerase: fadB.
(8) 3-Oxotetradecanoyl-CoA <=> Lauroyl-CoA + Acetyl-CoA. Lauroyl-CoA + Acetyl-CoA <=> CoA + 3-Oxotetradecanoyl-CoA (R03858, EC 2.3.1.16). Catalysed by acetyl-CoA acyltransferase: fadI, fadA.
(9) Lauroyl-CoA => 2-trans-Dodecenoyl-CoA. Lauroyl-CoA + FAD <=> 2-trans-Dodecenoyl-CoA + FADH2 (R03857, EC 1.3.99.-). Catalysed by acyl-CoA dehydrogenase: fadE, KYK33_14005.
(10) 2-trans-Dodecenoyl-CoA <=> (S)-3-Hydroxydodecanoyl-CoA. (S)-3-Hydroxydodecanoyl-CoA <=> 2-trans-Dodecenoyl-CoA + H2O (R04170, EC 4.2.1.17). Catalysed by 3-hydroxyacyl-CoA dehydrogenase / enoyl-CoA hydratase / 3-hydroxybutyryl-CoA epimerase: fadJ; 3-hydroxyacyl-CoA dehydrogenase / enoyl-CoA hydratase / 3-hydroxybutyryl-CoA epimerase / enoyl-CoA isomerase: fadB.
(11) (S)-3-Hydroxydodecanoyl-CoA <=> 3-Oxododecanoyl-CoA. (S)-3-Hydroxydodecanoyl-CoA + NAD+ <=> 3-Oxododecanoyl-CoA + NADH + H+ (R04741, EC 1.1.1.35). Catalysed by 3-hydroxyacyl-CoA dehydrogenase / enoyl-CoA hydratase / 3-hydroxybutyryl-CoA epimerase: fadJ; 3-hydroxyacyl-CoA dehydrogenase / enoyl-CoA hydratase / 3-hydroxybutyryl-CoA epimerase / enoyl-CoA isomerase: fadB.
(12) 3-Oxododecanoyl-CoA <=> Decanoyl-CoA + Acetyl-CoA. Decanoyl-CoA + Acetyl-CoA <=> CoA + 3-Oxododecanoyl-CoA (R04742, EC 2.3.1.16). Catalysed by acetyl-CoA acyltransferase: fadI, fadA.
(13) Decanoyl-CoA => trans-Dec-2-enoyl-CoA. Decanoyl-CoA + FAD <=> trans-Dec-2-enoyl-CoA + FADH2 (R04754, EC 1.3.99.-). Catalysed by acyl-CoA dehydrogenase: fadE, KYK33_14005.
(14) trans-Dec-2-enoyl-CoA <=> (S)-Hydroxydecanoyl-CoA. (S)-Hydroxydecanoyl-CoA <=> trans-Dec-2-enoyl-CoA + H2O (R04744, EC 4.2.1.17). Catalysed by 3-hydroxyacyl-CoA dehydrogenase / enoyl-CoA hydratase / 3-hydroxybutyryl-CoA epimerase: fadJ; 3-hydroxyacyl-CoA dehydrogenase / enoyl-CoA hydratase / 3-hydroxybutyryl-CoA epimerase / enoyl-CoA isomerase: fadB.
(15) (S)-Hydroxydecanoyl-CoA <=> 3-Oxodecanoyl-CoA. Reaction R04743. No gene is listed for this step.
(16) 3-Oxodecanoyl-CoA <=> Octanoyl-CoA + Acetyl-CoA. Octanoyl-CoA + Acetyl-CoA <=> CoA + 3-Oxodecanoyl-CoA (R03778, EC 2.3.1.16). Catalysed by acetyl-CoA acyltransferase: fadI, fadA.
(17) Octanoyl-CoA => trans-Oct-2-enoyl-CoA. Octanoyl-CoA + FAD <=> trans-Oct-2-enoyl-CoA + FADH2 (R03777, EC 1.3.99.-). Catalysed by acyl-CoA dehydrogenase: fadE, KYK33_14005.
(18) trans-Oct-2-enoyl-CoA <=> (S)-3-Hydroxyoctanoyl-CoA. (S)-3-Hydroxyoctanoyl-CoA <=> trans-Oct-2-enoyl-CoA + H2O (R04746, EC 4.2.1.17). Catalysed by 3-hydroxyacyl-CoA dehydrogenase / enoyl-CoA hydratase / 3-hydroxybutyryl-CoA epimerase: fadJ; 3-hydroxyacyl-CoA dehydrogenase / enoyl-CoA hydratase / 3-hydroxybutyryl-CoA epimerase / enoyl-CoA isomerase: fadB.
(19) (S)-3-Hydroxyoctanoyl-CoA <=> 3-Oxooctanoyl-CoA. (S)-3-Hydroxyoctanoyl-CoA + NAD+ <=> 3-Oxooctanoyl-CoA + NADH + H+ (R04745, EC 1.1.1.35). Catalysed by 3-hydroxyacyl-CoA dehydrogenase / enoyl-CoA hydratase / 3-hydroxybutyryl-CoA epimerase: fadJ; 3-hydroxyacyl-CoA dehydrogenase / enoyl-CoA hydratase / 3-hydroxybutyryl-CoA epimerase / enoyl-CoA isomerase: fadB.
(20) 3-Oxooctanoyl-CoA <=> Hexanoyl-CoA + Acetyl-CoA. Hexanoyl-CoA + Acetyl-CoA <=> CoA + 3-Oxooctanoyl-CoA (R04747, EC 2.3.1.16). Catalysed by acetyl-CoA acyltransferase: fadI, fadA.
(21) Hexanoyl-CoA => trans-Hex-2-enoyl-CoA. Hexanoyl-CoA + FAD <=> trans-Hex-2-enoyl-CoA + FADH2 (R04751, EC 1.3.99.-). Catalysed by acyl-CoA dehydrogenase: fadE, KYK33_14005.
(22) trans-Hex-2-enoyl-CoA <=> (S)-Hydroxyhexanoyl-CoA. (S)-Hydroxyhexanoyl-CoA <=> trans-Hex-2-enoyl-CoA + H2O (R04749, EC 4.2.1.17). Catalysed by 3-hydroxyacyl-CoA dehydrogenase / enoyl-CoA hydratase / 3-hydroxybutyryl-CoA epimerase: fadJ; 3-hydroxyacyl-CoA dehydrogenase / enoyl-CoA hydratase / 3-hydroxybutyryl-CoA epimerase / enoyl-CoA isomerase: fadB.
(23) (S)-Hydroxyhexanoyl-CoA <=> 3-Oxohexanoyl-CoA. (S)-Hydroxyhexanoyl-CoA + NAD+ <=> 3-Oxohexanoyl-CoA + NADH + H+ (R04748, EC 1.1.1.35). Catalysed by 3-hydroxyacyl-CoA dehydrogenase / enoyl-CoA hydratase / 3-hydroxybutyryl-CoA epimerase: fadJ; 3-hydroxyacyl-CoA dehydrogenase / enoyl-CoA hydratase / 3-hydroxybutyryl-CoA epimerase / enoyl-CoA isomerase: fadB.
(24) 3-Oxohexanoyl-CoA <=> Butanoyl-CoA + Acetyl-CoA. Acetyl-CoA + Butanoyl-CoA <=> CoA + 3-Oxohexanoyl-CoA (R01177, EC 2.3.1.16, 2.3.1.9). Catalysed by acetyl-CoA C-acetyltransferase: KYK33_09205; acetyl-CoA acyltransferase: fadI, fadA.
(25) Butanoyl-CoA => Crotonoyl-CoA. Butanoyl-CoA + FAD <=> FADH2 + Crotonoyl-CoA (R01175, EC 1.3.99.-). Catalysed by acyl-CoA dehydrogenase: fadE, KYK33_14005.
(26) Crotonoyl-CoA <=> (S)-3-Hydroxybutanoyl-CoA. (S)-3-Hydroxybutanoyl-CoA <=> Crotonoyl-CoA + H2O (R03026, EC 4.2.1.17). Catalysed by 3-hydroxyacyl-CoA dehydrogenase / enoyl-CoA hydratase / 3-hydroxybutyryl-CoA epimerase: fadJ; 3-hydroxyacyl-CoA dehydrogenase / enoyl-CoA hydratase / 3-hydroxybutyryl-CoA epimerase / enoyl-CoA isomerase: fadB.
(27) (S)-3-Hydroxybutanoyl-CoA <=> Acetoacetyl-CoA. (S)-3-Hydroxybutanoyl-CoA + NAD+ <=> Acetoacetyl-CoA + NADH + H+ (R01975, EC 1.1.1.35). Catalysed by 3-hydroxyacyl-CoA dehydrogenase / enoyl-CoA hydratase / 3-hydroxybutyryl-CoA epimerase: fadJ; 3-hydroxyacyl-CoA dehydrogenase / enoyl-CoA hydratase / 3-hydroxybutyryl-CoA epimerase / enoyl-CoA isomerase: fadB.
(28) Acetoacetyl-CoA <=> Acetyl-CoA. 2 Acetyl-CoA <=> CoA + Acetoacetyl-CoA (R00238, EC 2.3.1.16, 2.3.1.9). Catalysed by acetyl-CoA C-acetyltransferase: KYK33_09205; acetyl-CoA acyltransferase: fadI, fadA.

Further reactions
- Hexadecanoic acid <=> Palmitoyl-CoA. ATP + Hexadecanoic acid + CoA <=> AMP + Palmitoyl-CoA + Diphosphate (R01280, EC 6.2.1.3). Catalysed by long-chain-fatty-acid---CoA ligase: KYK33_09000, fadD (KYK33_10710), KYK33_17065.
- (S)-3-Hydroxybutanoyl-CoA <=> (R)-3-Hydroxybutanoyl-CoA (R03276, EC 5.1.2.3). Catalysed by 3-hydroxyacyl-CoA dehydrogenase / enoyl-CoA hydratase / 3-hydroxybutyryl-CoA epimerase: fadJ; 3-hydroxyacyl-CoA dehydrogenase / enoyl-CoA hydratase / 3-hydroxybutyryl-CoA epimerase / enoyl-CoA isomerase: fadB.
- cis,cis-3,6-Dodecadienoyl-CoA <=> trans,cis-Lauro-2,6-dienoyl-CoA (R04756, EC 5.3.3.8). Catalysed by 3-hydroxyacyl-CoA dehydrogenase / enoyl-CoA hydratase / 3-hydroxybutyryl-CoA epimerase / enoyl-CoA isomerase: fadB.
- Primary alcohol <=> Aldehyde. Primary alcohol + NAD+ <=> Aldehyde + NADH + H+ (R00623, EC 1.1.1.1). Catalysed by S-(hydroxymethyl)glutathione dehydrogenase / alcohol dehydrogenase: KYK33_00635; acetaldehyde dehydrogenase / alcohol dehydrogenase: adhE (KYK33_11960).

The pathway described above: Fatty acid degradation - Aeromonas rivuli
KEGG pathway ariv00071
Class: Metabolism > Lipid metabolism

Modules complete in this genome
- beta-Oxidation, acyl-CoA synthesis (M00086)
- beta-Oxidation (M00087)
